Gluconeogenesis in Schaalia cardiffensis F0333

Class: Carbohydrate biosynthesis. Proteins placed by automatic annotation (unreviewed entries).

Member: phosphoenolpyruvate carboxykinase (GTP) (EC 4.1.1.32). Genes: pckA2 (HMPREF9004_0719, N6W7Z4), pckA (HMPREF9004_0630, N6X4D9)
  oxaloacetate + GTP = phosphoenolpyruvate + GDP + CO2 [RHEA:10388]
Member: glucose-6-phosphate isomerase (EC 5.3.1.9). Genes: pgi (HMPREF9004_0401, N6X4W7)
  alpha-D-glucose 6-phosphate = beta-D-fructose 6-phosphate [RHEA:11816]
Member: triose-phosphate isomerase (EC 5.3.1.1). Genes: tpiA2 (HMPREF9004_1437, N6X260)
  D-glyceraldehyde 3-phosphate = dihydroxyacetone phosphate [RHEA:18585]
